Clusters of the STRING functional association network
Organism: Prunus persica

RelA/SpoT, and Exopolyphosphatase activity: PRUPE_4G056000, PRUPE_4G103700, PRUPE_3G039700, PRUPE_2G324500, PRUPE_1G105100, PRUPE_8G264600
Mixed, incl. Ribosomal protein L6, bacterial-type, and Ribosomal protein L13, bacterial-type: PRUPE_2G107400, rpl16, rps3, rpl22, PRUPE_8G222500, PRUPE_7G092200, PRUPE_4G200400, PRUPE_4G156900, PRUPE_3G148400, PRUPE_1G105200, PRUPE_2G175800, PRUPE_1G100300, rpl2
Ribonucleoside-diphosphate reductase activity, and Putative pre-16S rRNA nuclease: PRUPE_8G021900, PRUPE_7G150300, PRUPE_7G150100, PRUPE_7G150400, PRUPE_5G098900, PRUPE_5G101000, PRUPE_2G066500, PRUPE_2G170700, PRUPE_8G254200, PRUPE_7G128400
Ribonucleoside-diphosphate reductase activity: PRUPE_7G150300, PRUPE_7G150100, PRUPE_5G101000, PRUPE_2G066500, PRUPE_2G170700
Mixed, incl. Ribosomal protein L6, bacterial-type, and Ribosomal protein L13, bacterial-type: PRUPE_2G107400, rpl16, PRUPE_4G200400, PRUPE_4G156900, PRUPE_2G175800, PRUPE_1G100300, rpl2
Mixed, incl. Nucleobase cation symporter 2 family, and Nucleobase catabolic process: PRUPE_7G123300, PRUPE_5G177700, PRUPE_4G045000, PRUPE_4G116700, PRUPE_4G264000, PRUPE_3G131200, PRUPE_3G211100, PRUPE_3G292400, PRUPE_2G072000, PRUPE_1G182100, PRUPE_1G421500, PRUPE_8G070200, PRUPE_6G025400, PRUPE_6G119500, PRUPE_5G157500, PRUPE_4G061300, PRUPE_5G155400, PRUPE_4G245700, PRUPE_5G055300, PRUPE_4G264100, PRUPE_6G003700, PRUPE_5G236800, PRUPE_4G064000, PRUPE_2G261700, PRUPE_1G258700, PRUPE_2G032600, PRUPE_1G320800, PRUPE_1G188000, PRUPE_2G109200, PRUPE_1G389400, PRUPE_1G031400
Mixed, incl. Nucleobase catabolic process, and Permease family: PRUPE_5G177700, PRUPE_4G045000, PRUPE_4G116700, PRUPE_4G264000, PRUPE_3G131200, PRUPE_3G211100, PRUPE_3G292400, PRUPE_2G072000, PRUPE_1G182100, PRUPE_1G421500, PRUPE_8G070200, PRUPE_6G025400, PRUPE_4G061300, PRUPE_4G245700, PRUPE_5G055300, PRUPE_4G264100, PRUPE_6G003700, PRUPE_5G236800, PRUPE_4G064000, PRUPE_1G258700, PRUPE_2G032600, PRUPE_1G320800, PRUPE_1G188000, PRUPE_2G109200, PRUPE_1G031400
Mixed, incl. Uracil catabolic process, and Pyrimidine biosynthesis: PRUPE_4G264000, PRUPE_3G131200, PRUPE_3G211100, PRUPE_3G292400, PRUPE_1G182100, PRUPE_1G421500, PRUPE_8G070200, PRUPE_6G025400, PRUPE_4G061300, PRUPE_4G264100, PRUPE_6G003700, PRUPE_5G236800, PRUPE_4G064000, PRUPE_2G032600, PRUPE_1G320800, PRUPE_1G188000
Uracil catabolic process, and Pyrimidine biosynthesis: PRUPE_4G264000, PRUPE_3G131200, PRUPE_3G292400, PRUPE_1G182100, PRUPE_8G070200, PRUPE_4G061300, PRUPE_4G264100, PRUPE_6G003700, PRUPE_5G236800, PRUPE_2G032600, PRUPE_1G188000
Pyrimidine biosynthesis, and Protein transport protein Got1: PRUPE_3G131200, PRUPE_1G182100, PRUPE_4G061300, PRUPE_6G003700, PRUPE_2G032600
Allantoin metabolic process, and Caffeine metabolism: PRUPE_4G045000, PRUPE_4G116700, PRUPE_2G072000, PRUPE_4G245700, PRUPE_5G055300, PRUPE_2G109200, PRUPE_1G031400
Guanine transport: PRUPE_7G123300, PRUPE_6G119500, PRUPE_5G157500, PRUPE_2G261700, PRUPE_1G389400
Mixed, incl. Riboflavin metabolism, and Pyridine nucleotide metabolic process: PRUPE_8G055600, PRUPE_8G065300, PRUPE_7G270100, PRUPE_6G085600, PRUPE_6G090300, PRUPE_6G138200, PRUPE_6G359400, PRUPE_4G156300, PRUPE_4G156400, PRUPE_4G254100, PRUPE_4G275900, PRUPE_3G001100, PRUPE_2G112100, PRUPE_2G321600, PRUPE_1G108100, PRUPE_1G301100, PRUPE_1G315700, PRUPE_1G337700, PRUPE_1G489900, PRUPE_3G137500, PRUPE_8G053000, PRUPE_7G239600, PRUPE_6G193700, PRUPE_6G257300, PRUPE_6G259400, PRUPE_6G202000, PRUPE_7G270800, PRUPE_6G049200, PRUPE_6G202200, PRUPE_6G072700, PRUPE_7G077500, PRUPE_6G072800, PRUPE_5G126000, PRUPE_7G131500, PRUPE_4G243700, PRUPE_5G099800, PRUPE_5G237900, PRUPE_3G121200, PRUPE_4G226800, PRUPE_6G362000, PRUPE_5G237800, PRUPE_3G064800, PRUPE_4G103800, PRUPE_1G308400, PRUPE_1G337500, PRUPE_1G323900, PRUPE_3G149500, PRUPE_1G300800, PRUPE_1G145300, PRUPE_1G545800, PRUPE_1G011600, PRUPE_1G348500, PRUPE_1G337600, PRUPE_1G349200, PRUPE_1G052300, PRUPE_1G301600, PRUPE_1G221400
Riboflavin metabolism, and Pyrimidine 5-nucleotidase: PRUPE_8G055600, PRUPE_8G065300, PRUPE_7G270100, PRUPE_6G085600, PRUPE_6G138200, PRUPE_6G359400, PRUPE_2G112100, PRUPE_1G108100, PRUPE_1G337700, PRUPE_3G137500, PRUPE_8G053000, PRUPE_6G193700, PRUPE_6G257300, PRUPE_6G259400, PRUPE_7G270800, PRUPE_6G072700, PRUPE_7G077500, PRUPE_6G072800, PRUPE_5G099800, PRUPE_5G237900, PRUPE_3G121200, PRUPE_4G226800, PRUPE_6G362000, PRUPE_5G237800, PRUPE_1G308400, PRUPE_1G337500, PRUPE_1G145300, PRUPE_1G545800, PRUPE_1G011600, PRUPE_1G337600, PRUPE_1G349200, PRUPE_1G052300, PRUPE_1G221400
Riboflavin metabolism: PRUPE_8G065300, PRUPE_6G085600, PRUPE_6G138200, PRUPE_6G359400, PRUPE_2G112100, PRUPE_1G337700, PRUPE_3G137500, PRUPE_8G053000, PRUPE_6G193700, PRUPE_7G270800, PRUPE_7G077500, PRUPE_5G099800, PRUPE_5G237900, PRUPE_3G121200, PRUPE_6G362000, PRUPE_5G237800, PRUPE_1G337500, PRUPE_1G337600, PRUPE_1G349200
Vitamin B2 (riboflavin) metabolism, and FAD biosynthetic process: PRUPE_6G138200, PRUPE_1G337700, PRUPE_8G053000, PRUPE_7G077500, PRUPE_5G237900, PRUPE_3G121200, PRUPE_5G237800, PRUPE_1G337500, PRUPE_1G337600, PRUPE_1G349200
FMN adenylyltransferase activity, and ADP-ribose diphosphatase activity: PRUPE_6G138200, PRUPE_8G053000, PRUPE_7G077500, PRUPE_3G121200, PRUPE_1G349200
Riboflavin metabolic process: PRUPE_8G065300, PRUPE_6G085600, PRUPE_2G112100, PRUPE_3G137500, PRUPE_6G193700, PRUPE_7G270800, PRUPE_6G362000
Mixed, incl. Inosine catabolic process, and Pyrimidine catabolism: PRUPE_8G055600, PRUPE_7G270100, PRUPE_1G108100, PRUPE_6G259400, PRUPE_6G072700, PRUPE_4G226800, PRUPE_1G308400, PRUPE_1G145300, PRUPE_1G545800, PRUPE_1G052300, PRUPE_1G221400
Mixed, incl. Pyrimidine catabolism, and Amidohydrolase family: PRUPE_1G108100, PRUPE_1G308400, PRUPE_1G145300, PRUPE_1G545800, PRUPE_1G052300, PRUPE_1G221400
Pyridine nucleotide metabolic process, and Sir2 family: PRUPE_4G156300, PRUPE_4G156400, PRUPE_4G254100, PRUPE_4G275900, PRUPE_3G001100, PRUPE_1G315700, PRUPE_1G489900, PRUPE_7G239600, PRUPE_6G202000, PRUPE_6G049200, PRUPE_6G202200, PRUPE_5G126000, PRUPE_7G131500, PRUPE_4G243700, PRUPE_3G064800, PRUPE_4G103800, PRUPE_1G323900, PRUPE_3G149500, PRUPE_1G348500
Nicotinate and nicotinamide metabolism: PRUPE_4G156300, PRUPE_4G156400, PRUPE_4G254100, PRUPE_4G275900, PRUPE_3G001100, PRUPE_1G489900, PRUPE_7G239600, PRUPE_5G126000, PRUPE_7G131500, PRUPE_4G243700, PRUPE_3G064800, PRUPE_4G103800, PRUPE_1G323900, PRUPE_3G149500
NAD kinase, and NAD/GMP synthase: PRUPE_4G156300, PRUPE_4G156400, PRUPE_4G254100, PRUPE_1G489900, PRUPE_7G239600, PRUPE_5G126000
Pyridine nucleotide biosynthesis, and Quinolinate metabolic process: PRUPE_3G001100, PRUPE_7G131500, PRUPE_4G103800, PRUPE_1G323900, PRUPE_3G149500
Coenzyme A biosynthetic process, and Pantothenate metabolic process: PRUPE_8G232100, PRUPE_7G044900, PRUPE_1G503900, PRUPE_1G507900, PRUPE_8G204600, PRUPE_7G117900, PRUPE_7G156900, PRUPE_7G117800, PRUPE_5G172800, PRUPE_5G158000, PRUPE_2G177600, PRUPE_1G251800
Coenzyme A biosynthetic process: PRUPE_7G044900, PRUPE_1G507900, PRUPE_5G172800, PRUPE_5G158000, PRUPE_1G251800
Pantothenate metabolic process, and Biotin/lipoate A/B protein ligase family: PRUPE_8G232100, PRUPE_1G503900, PRUPE_8G204600, PRUPE_7G117900, PRUPE_2G177600
HAD-superfamily hydrolase, subfamily IA, REG-2-like, and Phenazine biosynthesis PhzF protein: PRUPE_8G243300, PRUPE_7G041200, PRUPE_1G272900, PRUPE_1G409200, PRUPE_8G243200, PRUPE_4G118300
Mixed, incl. Enoyl-CoA hydratase/isomerase, and Fatty acid beta-oxidation: PRUPE_8G236400, PRUPE_7G031100, PRUPE_7G067100, PRUPE_7G106800, PRUPE_7G189700, PRUPE_7G267600, PRUPE_4G090600, PRUPE_4G134500, PRUPE_4G256000, PRUPE_3G176700, PRUPE_3G176900, PRUPE_2G134700, PRUPE_2G207700, PRUPE_2G207800, PRUPE_1G049600, PRUPE_1G049800, PRUPE_1G050000, PRUPE_1G050100, PRUPE_1G298000, PRUPE_1G357300, ACX1, ACX4, ACX3, PRUPE_7G189600, PRUPE_7G202200, PRUPE_7G233700, PRUPE_8G185500, PRUPE_8G206400, PRUPE_8G126800, PRUPE_7G227300, PRUPE_6G152600, PRUPE_6G094800, PRUPE_6G005900, PRUPE_5G061300, PRUPE_5G045200, PRUPE_6G097600, PRUPE_5G088900, PRUPE_4G177500, PRUPE_4G003300, PRUPE_4G270500, PRUPE_6G181800, PRUPE_5G045500, PRUPE_4G205700, PRUPE_2G207200, PRUPE_3G042600, PRUPE_2G207600, PRUPE_1G116000, PRUPE_1G131800, PRUPE_1G003300, PRUPE_1G251300, PRUPE_1G197500, PRUPE_1G133000, PRUPE_1G037500, PRUPE_1G435500, PRUPE_1G049700, PRUPE_1G220600
Mixed, incl. Fatty acid beta-oxidation, and Branched-chain amino acid catabolic process: PRUPE_8G236400, PRUPE_7G031100, PRUPE_7G067100, PRUPE_7G189700, PRUPE_7G267600, PRUPE_4G134500, PRUPE_4G256000, PRUPE_3G176700, PRUPE_3G176900, PRUPE_2G134700, PRUPE_2G207700, PRUPE_2G207800, PRUPE_1G049600, PRUPE_1G050000, PRUPE_1G357300, ACX1, ACX4, ACX3, PRUPE_7G189600, PRUPE_7G202200, PRUPE_7G233700, PRUPE_8G185500, PRUPE_8G206400, PRUPE_8G126800, PRUPE_7G227300, PRUPE_6G152600, PRUPE_6G094800, PRUPE_6G005900, PRUPE_5G061300, PRUPE_6G097600, PRUPE_5G088900, PRUPE_4G177500, PRUPE_4G003300, PRUPE_4G270500, PRUPE_6G181800, PRUPE_4G205700, PRUPE_2G207200, PRUPE_3G042600, PRUPE_2G207600, PRUPE_1G116000, PRUPE_1G131800, PRUPE_1G003300, PRUPE_1G197500, PRUPE_1G133000, PRUPE_1G037500, PRUPE_1G435500, PRUPE_1G220600
Fatty acid beta-oxidation, and Branched-chain amino acid catabolic process: PRUPE_8G236400, PRUPE_7G031100, PRUPE_7G067100, PRUPE_7G189700, PRUPE_4G134500, PRUPE_4G256000, PRUPE_3G176700, PRUPE_3G176900, PRUPE_2G207700, PRUPE_1G049600, PRUPE_1G357300, ACX1, ACX4, ACX3, PRUPE_7G189600, PRUPE_7G202200, PRUPE_7G233700, PRUPE_8G206400, PRUPE_8G126800, PRUPE_7G227300, PRUPE_6G152600, PRUPE_6G094800, PRUPE_5G061300, PRUPE_6G097600, PRUPE_5G088900, PRUPE_4G177500, PRUPE_4G003300, PRUPE_4G270500, PRUPE_6G181800, PRUPE_4G205700, PRUPE_2G207200, PRUPE_3G042600, PRUPE_2G207600, PRUPE_1G116000, PRUPE_1G131800, PRUPE_1G003300, PRUPE_1G197500, PRUPE_1G133000, PRUPE_1G037500, PRUPE_1G435500, PRUPE_1G220600
Fatty acid beta-oxidation, and Branched-chain amino acid catabolic process: PRUPE_8G236400, PRUPE_7G031100, PRUPE_7G067100, PRUPE_7G189700, PRUPE_4G256000, PRUPE_3G176700, PRUPE_3G176900, PRUPE_1G357300, ACX1, ACX4, ACX3, PRUPE_7G189600, PRUPE_7G202200, PRUPE_7G233700, PRUPE_8G206400, PRUPE_8G126800, PRUPE_7G227300, PRUPE_6G094800, PRUPE_5G061300, PRUPE_6G097600, PRUPE_5G088900, PRUPE_4G177500, PRUPE_4G003300, PRUPE_4G270500, PRUPE_6G181800, PRUPE_4G205700, PRUPE_3G042600, PRUPE_2G207600, PRUPE_1G116000, PRUPE_1G131800, PRUPE_1G003300, PRUPE_1G197500, PRUPE_1G133000, PRUPE_1G037500, PRUPE_1G435500, PRUPE_1G220600
Fatty acid beta-oxidation, and Leucine catabolic process: PRUPE_8G236400, PRUPE_7G031100, PRUPE_7G067100, PRUPE_1G357300, ACX1, ACX4, ACX3, PRUPE_7G233700, PRUPE_8G206400, PRUPE_8G126800, PRUPE_6G094800, PRUPE_5G061300, PRUPE_6G097600, PRUPE_5G088900, PRUPE_4G177500, PRUPE_4G003300, PRUPE_4G270500, PRUPE_6G181800, PRUPE_3G042600, PRUPE_1G116000, PRUPE_1G131800, PRUPE_1G003300, PRUPE_1G133000, PRUPE_1G435500, PRUPE_1G220600
Fatty acid beta-oxidation: PRUPE_7G067100, PRUPE_1G357300, ACX1, ACX4, ACX3, PRUPE_7G233700, PRUPE_6G094800, PRUPE_4G177500, PRUPE_4G003300, PRUPE_6G181800, PRUPE_3G042600, PRUPE_1G116000, PRUPE_1G131800, PRUPE_1G003300, PRUPE_1G133000, PRUPE_1G435500, PRUPE_1G220600
Acyl-CoA dehydrogenase, middle domain, and 3-hydroxyacyl-CoA dehydrogenase, C-terminal: PRUPE_7G067100, ACX1, ACX4, ACX3, PRUPE_7G233700, PRUPE_4G177500, PRUPE_4G003300, PRUPE_6G181800, PRUPE_1G116000, PRUPE_1G131800, PRUPE_1G003300, PRUPE_1G133000
Acyl-CoA dehydrogenase, middle domain, and 3-hydroxybutyryl-CoA epimerase activity: ACX1, ACX4, PRUPE_7G233700, PRUPE_6G181800, PRUPE_1G116000, PRUPE_1G131800
Synthesis and degradation of ketone bodies, and Phenylacetate catabolic process: PRUPE_7G031100, PRUPE_8G206400, PRUPE_5G061300, PRUPE_5G088900, PRUPE_4G270500
Electron transfer flavoprotein domain, and Saccharopine dehydrogenase NADP binding domain: PRUPE_7G189700, PRUPE_4G256000, PRUPE_4G205700, PRUPE_1G197500, PRUPE_1G037500
Phylloquinone metabolic process: PRUPE_4G090600, PRUPE_1G049800, PRUPE_1G298000, PRUPE_5G045200, PRUPE_5G045500, PRUPE_1G251300
Propanoate metabolism, and glyceraldehyde-3-phosphate dehydrogenase (NAD+) (non-phosphorylating) activity: PRUPE_7G000300, PRUPE_7G029700, PRUPE_7G163900, PRUPE_6G205000, PRUPE_4G091300, PRUPE_3G065200, PRUPE_3G256800, PRUPE_1G064800, PRUPE_1G123000, accD, PRUPE_6G288600, PRUPE_8G073100, PRUPE_7G196700, PRUPE_7G219600, PRUPE_6G177100, PRUPE_6G232200, PRUPE_8G073300, PRUPE_6G270200, PRUPE_5G175900, PRUPE_3G196800, PRUPE_3G315800, PRUPE_2G109100, PRUPE_4G259200, PRUPE_2G163900, PRUPE_1G255200, PRUPE_1G573800, PRUPE_1G570500, PRUPE_I000100, PRUPE_1G512000
